Pathway: Coronavirus disease - COVID-19 - Myotis daubentonii (Daubenton's bat)
KEGG pathway mdt05171
Organism: Myotis daubentonii (Daubenton's bat) (Eukaryotes > Animals > Mammals > Chiroptera)
Genes are placed on KEGG's reference pathway by orthology. The organism may not use every step.
Class: Human Diseases > Infectious disease: viral

Coronavirus disease of 2019 (COVID-19) is a highly contagious respiratory infection that is caused by the severe acute respiratory syndrome coronavirus 2 (SARS-CoV-2). SARS-CoV-2 infects alveolar epithelial cells [mainly alveolar epithelial type 2 (AEC2) cells] through the angiotensin-converting enzyme 2 (ACE2) receptor. Upon the occupancy of ACE2 by SARS-CoV-2, the increased serum level of free Angiotensin II (Ang II) due to a reduction of ACE2-mediated degradation promotes activation of the NF-kappa B pathway via Ang II type 1 receptor (AT1R), followed by  interleukin-6 (IL-6) production. SARS-CoV-2 also activates the innate immune system; macrophage stimulation triggers the overproduction of pro-inflammatory cytokines, including IL-6, and the "cytokine storm", which results in systemic inflammatory response syndrome and multiple organ failure. The combined effects of complement activation, dysregulated neutrophilia, endothelial injury, and hypercoagulability appear to be intertwined to drive the severe features of COVID-19.

## Interactions and regulation (reference wiring, genes placed by orthology)
Key: -> activation, -| inhibition, => induced expression, =| repressed expression, --- binding, -+- dissociation, ..> indirect effect, -/- lost interaction, ... state change.
Angiotensin II -> AGTR1
ACE2 -/- Angiotensin (1-7)
Angiotensin (1-7) -/- MAS1
CYBB -> Superoxide/Hydrogen peroxide
Superoxide/Hydrogen peroxide -> NFKB1/RELA
NFKB1/RELA => TNF; IL6; IL1B; IL12A/IL12B; 132240619 [MMP3]; MMP1; 132218361 [CCL2]; CXCL8
TNF -> TNFRSF1A
TNFRSF1A -> NFKBIA/NFKBIB (indirect effect)
HBEGF -> EGFR
ADAM17 -> TNF; HBEGF; IL6R
RNA -/- the complex of RPS2 group (RPS2, RPS3, RPS3A, RPS4X, RPS5, RPS6, RPS7, RPS8, RPS9, RPS10, RPS11, RPS13, RPS14, RPS15, RPS15A, RPS17, RPS18, RPS19, RPS20, RPS21, RPS23, RPS27L, RPS27A, RPS28, RPS29, FAU, 132217570 [RP-S2e], 132239296 [RP-S2e], 132223006 [RP-S3e], 132223246 [RP-S3Ae], 132211422 [RP-S8e], 132229401 [RP-S13e], 132241083 [RP-S18e], 132212477 [RP-S19e], 132217454 [RP-S20e], 132211905 [RP-S24e], 132219945 [RP-S24e], 132231512 [RP-S24e], 132237127 [RP-S24e], 132242210 [RP-S24e], 132225066 [RP-S27e], 132215157 [RP-S27Ae], 132217340 [RP-S28e], 132233360 [RP-S28e], 132234955 [RP-S28e], 132211926 [RP-S29e], 132219905 [RP-S29e], 132223345 [RP-S29e], 132232487 [RP-S29e], 132232741 [RP-S29e], 132242713 [RP-S30e]) + RPL3 group (RPL3, RPL3L, RPL6, RPL7, RPL7A, RPL8, RPL10, RPL10L, RPL10A, RPL11, RPL13, RPL14, RPL15, RPL18A, RPL19, RPL22L1, RPL22, RPL23, RPL24, RPL26, RPL26L1, RPL27, RPL28, RPL30, RPL31, RPL32, RPL34, RPL35, RPL36, RPL37, RPL36AL, RPLP0, RPLP1, RPLP2, 132217160 [RP-L9e], 132218766 [RP-L10e], 132236175 [RP-L10e], 132231479 [RP-L11e], 132242630 [RP-L14e], 132227544 [RP-L18e], 132214266 [RP-L21e], 132216147 [RP-L23Ae], 132232462 [RP-L24e], 132212736 [RP-L26e], 132226156 [RP-L26e], 132226772 [RP-L26e], 132215568 [RP-L27Ae], 132234282 [RP-L27Ae], 132230435 [RP-L28e], 132226584 [RP-L29e], 132234594 [RP-L30e], 132236094 [RP-L31e], 132212722 [RP-L32e], 132226825 [RP-L32e], 132214291 [RP-L34e], 132225869 [RP-L35e], 132239707 [RP-L36e], 132221864 [RP-L37e], 132219022 [RP-L37Ae], 132228097 [RP-L40e], 132228485 [RP-L40e], 132233828 [RP-L44e], 132240626 [RP-LP0], 132217942 [RP-LP1], 132233444 [RP-LP1])
IL6 -> IL6R
IL6R -> IL6ST
IL6ST -> JAK1
JAK1 -> STAT3
STAT3 -> NFKB1/RELA
IL6 -> the complex of IL6R + IL6ST
the complex of IL6R + IL6ST -> JAK1
132225700 [IGH] --- 132220440 [FCGR2A]
132220440 [FCGR2A] -> SYK
132220440 [FCGR2A] -> MAPK1 group (MAPK1, MAPK3, MAPK11, MAPK12, MAPK13, MAPK14) (indirect effect)
SYK -> PIK3CB group (PIK3CB, PIK3CA, PIK3CD, PIK3R3, PIK3R1, PIK3R2); PLCG1/PLCG2
PLCG1/PLCG2 -> Diacylglycerol
Diacylglycerol -> PRKCA/PRKCB/PRKCG
TLR2/TLR4 -> MYD88
MYD88 -> IRAK1/IRAK4
IRAK1/IRAK4 -> TRAF6
TRAF6 -> the complex of MAP3K7 + TAB2
TLR7/TLR8 -> IRAK1/IRAK4
TLR3 -> TRAF3
TRAF3 -> the complex of IKBKE + TBK1
the complex of IKBKE + TBK1 -> IRF3 (phosphorylation)
IRF3 => 132211867 [IFNA] group (132211867 [IFNA], 132211868 [IFNA], 132211869 [IFNA], 132211870 [IFNA]); IFNB1
MAP3K7 -> MAPK8/MAPK10/MAPK9 (indirect effect)
MAP3K7 -> CHUK/IKBKB/IKBKG (phosphorylation)
MAPK8/MAPK10/MAPK9 -> JUN/FOS (phosphorylation)
CHUK/IKBKB/IKBKG phosphorylates NFKBIB/NFKBIA
NFKB1/RELA => NLRP3
ISG15 --- IFIH1
IFIH1 -> MAVS
MAVS -> TRAF3
RIGI -> MAVS
CASP1 -> IL1B
ISG15 --- IRF3
CGAS -> Cyclic GMP-AMP
Cyclic GMP-AMP -> STING1
STING1 --- TBK1
TBK1 -> IRF3
IFNAR1/IFNAR2 --- JAK1/TYK2
JAK1/TYK2 -> STAT1; STAT2 (phosphorylation)
STAT2 --- IRF9
IRF9 => ADAR; MX2/MX1; EIF2AK2
STAT1 --- IRF9
132225700 [IGH] --- C1QA group (C1QA, C1QB, C1QC, C1R, C1S)
C1QA group -> C2; C4A
CFB -> 132235107 [C3]/132235108 [C3]
132235107 [C3]/132235108 [C3] -> C3AR1
C5 -> C5 group (C5, C6, C7, C8A, C8B, C8G, C9); C5AR1
C5AR1 -> SELP; VWF (indirect effect)
C6 group (C6, C7, C8A, C8B, C8G, C9) -> C5 group
MBL2/132214772 [MBL] -> MASP1/MASP2
MASP1/MASP2 -> MASP1; F2
MASP1 -> CFD
CFD -> 132235107 [C3]/132235108 [C3]
F2 -> F13A1/F13B

## Genes
PIK3CB (132215517): phosphatidylinositol 4,5-bisphosphate 3-kinase catalytic subunit beta isoform isoform X1 [K00922; EC 2.7.1.153]
PIK3CA (132230128): phosphatidylinositol 4,5-bisphosphate 3-kinase catalytic subunit alpha isoform isoform X1 [K00922; EC 2.7.1.153]
PIK3CD (132231710): phosphatidylinositol 4,5-bisphosphate 3-kinase catalytic subunit delta isoform isoform X1 [K00922; EC 2.7.1.153]
PLCG1 (132239948): 1-phosphatidylinositol 4,5-bisphosphate phosphodiesterase gamma-1 isoform X1 [K01116; EC 3.1.4.11]
ACE (132218560): peptidyl-dipeptidase A [K01283; EC 3.4.15.1]
F2 (132241215): prothrombin [K01313; EC 3.4.21.5]
C1R (132227228): complement component 1, r subcomponent [K01330; EC 3.4.21.41]
C1S (132227227): complement component 1, s subcomponent [K01331; EC 3.4.21.42]
C2 (132237688): complement component 2 [K01332; EC 3.4.21.43]
CFD (132235297): complement factor D [K01334; EC 3.4.21.46]
CFB (132237690): complement factor B [K01335; EC 3.4.21.47]
CASP1 (132241716): caspase 1 [K01370; EC 3.4.22.36]
MMP1 (132240620): matrix metalloproteinase-1 (interstitial collagenase) [K01388; EC 3.4.24.7]
132240619: stromelysin-1-like [K01394; EC 3.4.24.17]
NFKB1 (132215694): nuclear factor NF-kappa-B p105 subunit isoform X1 [K02580]
NFKBIB (132216920): NF-kappa-B inhibitor beta isoform X1 [K02581]
PIK3R3 (132231240): phosphatidylinositol 3-kinase regulatory subunit gamma isoform X1 [K02649]
PIK3R1 (132233575): phosphatidylinositol 3-kinase regulatory subunit alpha isoform X1 [K02649]
PIK3R2 (132234815): phosphatidylinositol 3-kinase regulatory subunit beta [K02649]
PRKCA (132218608): protein kinase C alpha type isoform X1 [K02677; EC 2.7.11.13]
RPL10A (132237422): large subunit ribosomal protein L10Ae [K02865]
132218766: large subunit ribosomal protein L10e [K02866]
RPL10 (132225181): large subunit ribosomal protein L10e [K02866]
RPL10L (132226496): large subunit ribosomal protein L10e [K02866]
132236175: large subunit ribosomal protein L10e [K02866]
132231479: large subunit ribosomal protein L11e [K02868]
RPL11 (132231541): large subunit ribosomal protein L11e [K02868]
RPL13 (132217064): large subunit ribosomal protein L13e [K02873]
RPL14 (132215738): large subunit ribosomal protein L14e [K02875]
132242630: large subunit ribosomal protein L14e [K02875]
RPL15 (132215609): large subunit ribosomal protein L15e [K02877]
RPL18A (132234822): large subunit ribosomal protein L18Ae [K02882]
132227544: large ribosomal subunit protein eL18 [K02883]
RPL19 (132218935): large subunit ribosomal protein L19e [K02885]
132214266: large ribosomal subunit protein eL21-like [K02889]
RPL22L1 (132230102): large subunit ribosomal protein L22e [K02891]
RPL22 (132231748): large subunit ribosomal protein L22e [K02891]
132216147: large ribosomal subunit protein uL23-like [K02893]
RPL23 (132218928): large subunit ribosomal protein L23e [K02894]
RPL24 (132230479): large subunit ribosomal protein L24e [K02896]
132232462: large subunit ribosomal protein L24e [K02896]
132212736: large ribosomal subunit protein uL24-like [K02898]
RPL26 (132218027): large ribosomal subunit protein uL24 [K02898]
132226156: large ribosomal subunit protein uL24-like [K02898]
132226772: LOW QUALITY PROTEIN: large ribosomal subunit protein uL24-like [K02898]
RPL26L1 (132235970): LOW QUALITY PROTEIN: ribosomal protein uL24-like [K02898]
132215568: large ribosomal subunit protein uL15-like [K02900]
132234282: large ribosomal subunit protein uL15-like [K02900]
RPL27 (132218699): large subunit ribosomal protein L27e [K02901]
RPL28 (132216061): large subunit ribosomal protein L28e [K02903]
132230435: large subunit ribosomal protein L28e [K02903]
132226584: large ribosomal subunit protein eL29-like [K02905]
RPL30 (132219690): large subunit ribosomal protein L30e [K02908]
132234594: large subunit ribosomal protein L30e [K02908]
RPL31 (132212966): large ribosomal subunit protein eL31 isoform X1 [K02910]
132236094: large ribosomal subunit protein eL31-like [K02910]
132212722: large ribosomal subunit protein eL32-like [K02912]
RPL32 (132215443): large ribosomal subunit protein eL32 [K02912]
132226825: large ribosomal subunit protein eL32-like [K02912]
132214291: large ribosomal subunit protein eL34-like [K02915]
RPL34 (132214653): large ribosomal subunit protein eL34 [K02915]
RPL35 (132212380): large subunit ribosomal protein L35e [K02918]
132225869: large subunit ribosomal protein L35e [K02918]
RPL36 (132235149): large subunit ribosomal protein L36e [K02920]
132239707: large subunit ribosomal protein L36e [K02920]
132219022: 60S ribosomal protein L37a-like [K02921]
132221864: large subunit ribosomal protein L37e [K02922]
RPL37 (132233736): large subunit ribosomal protein L37e [K02922]
RPL3 (132226941): large subunit ribosomal protein L3e [K02925]
RPL3L (132232919): large subunit ribosomal protein L3e [K02925]
132228097: polyubiquitin-like [K02927]
132228485: ubiquitin-ribosomal protein eL40 fusion protein-like [K02927]
RPL36AL (132212974): ribosomal protein eL42-like [K02929]
132233828: large ribosomal subunit protein eL42-like [K02929]
RPL6 (132222049): large subunit ribosomal protein L6e [K02934]
RPL7A (132212541): large subunit ribosomal protein L7Ae [K02936]
RPL7 (132220017): large subunit ribosomal protein L7e [K02937]
RPL8 (132219879): large subunit ribosomal protein L8e [K02938]
132217160: large ribosomal subunit protein uL6-like [K02940]
RPLP0 (132222134): large subunit ribosomal protein LP0 [K02941]
132240626: large subunit ribosomal protein LP0 [K02941]
132217942: large ribosomal subunit protein P1-like [K02942]
132233444: large ribosomal subunit protein P1-like [K02942]
RPLP1 (132235128): large ribosomal subunit protein P1 [K02942]
RPLP2 (132241605): large subunit ribosomal protein LP2 [K02943]
RPS10 (132237442): small subunit ribosomal protein S10e [K02947]
RPS11 (132216234): small subunit ribosomal protein S11e [K02949]
132229401: small subunit ribosomal protein S13e [K02953]
RPS13 (132241014): small subunit ribosomal protein S13e [K02953]
RPS14 (132235874): small subunit ribosomal protein S14e [K02955]
RPS15A (132233125): small ribosomal subunit protein uS8 [K02957]
RPS15 (132235279): small subunit ribosomal protein S15e [K02958]
RPS17 (132223069): small subunit ribosomal protein S17e [K02962]
RPS18 (132237476): small subunit ribosomal protein S18e [K02964]
132241083: small subunit ribosomal protein S18e [K02964]
132212477: small subunit ribosomal protein S19e [K02966]
RPS19 (132216797): small subunit ribosomal protein S19e [K02966]
132217454: small subunit ribosomal protein S20e [K02969]
RPS20 (132220180): small subunit ribosomal protein S20e [K02969]
RPS21 (132239163): small subunit ribosomal protein S21e [K02971]
RPS23 (132233459): small subunit ribosomal protein S23e [K02973]
132211905: small ribosomal subunit protein eS24-like [K02974]
132219945: small ribosomal subunit protein eS24-like [K02974]
132231512: small ribosomal subunit protein eS24-like [K02974]
132237127: small ribosomal subunit protein eS24-like [K02974]
132242210: small ribosomal subunit protein eS24-like [K02974]
RPS27A (132213357): ubiquitin-small subunit ribosomal protein S27Ae [K02977]
132215157: ubiquitin-small subunit ribosomal protein S27Ae [K02977]
132225066: small ribosomal subunit protein eS27-like [K02978]
RPS27L (132235964): ribosomal protein eS27-like isoform X1 [K02978]
132217340: small ribosomal subunit protein eS28-like [K02979]
132233360: small ribosomal subunit protein eS28-like [K02979]
RPS28 (132234676): small ribosomal subunit protein eS28 [K02979]
132234955: small ribosomal subunit protein eS28-like [K02979]
132211926: small ribosomal subunit protein uS14-like [K02980]
RPS29 (132213017): small ribosomal subunit protein uS14 [K02980]
132219905: small ribosomal subunit protein uS14-like [K02980]
132223345: small ribosomal subunit protein uS14-like [K02980]
132232487: small ribosomal subunit protein uS14-like [K02980]
132232741: small ribosomal subunit protein uS14-like [K02980]
132217570: small ribosomal subunit protein uS5-like [K02981]
RPS2 (132232923): small ribosomal subunit protein uS5 [K02981]
132239296: small ribosomal subunit protein uS5-like [K02981]
FAU (132241442): small subunit ribosomal protein S30e [K02983]
132242713: small subunit ribosomal protein S30e [K02983]
132223246: small subunit ribosomal protein S3Ae [K02984]
RPS3A (132235470): small subunit ribosomal protein S3Ae [K02984]
132223006: small subunit ribosomal protein S3e [K02985]
RPS3 (132240786): small subunit ribosomal protein S3e [K02985]
RPS4X (132224828): small ribosomal subunit protein eS4, X isoform [K02987]
RPS5 (132216429): small subunit ribosomal protein S5e [K02989]
RPS6 (132211884): small subunit ribosomal protein S6e [K02991]
RPS7 (132213676): small subunit ribosomal protein S7e [K02993]
132211422: small subunit ribosomal protein S8e [K02995]
RPS8 (132231220): small subunit ribosomal protein S8e [K02995]
RPS9 (132216530): small subunit ribosomal protein S9e [K02997]
TNF (132236583): tumor necrosis factor [K03156]
TNFRSF1A (132227181): tumor necrosis factor receptor superfamily member 1A [K03158]
TRAF3 (132228750): TNF receptor-associated factor 3 isoform X1 [K03174]
TRAF6 (132241254): TNF receptor-associated factor 6 isoform X1 [K03175; EC 2.3.2.27]
VWF (132227175): von Willebrand factor [K03900]
FGA (132236135): fibrinogen alpha chain [K03903]
FGB (132235449): fibrinogen beta chain [K03904]
FGG (132235448): fibrinogen gamma chain isoform X1 [K03905]
F13B (132222547): coagulation factor XIII B polypeptide [K03906]
F13A1 (132230689): coagulation factor XIII A1 polypeptide [K03917; EC 2.3.2.13]
C1QA (132231556): complement C1q subcomponent subunit A [K03986]
C1QB (132231554): complement C1q subcomponent subunit B [K03987]
C1QC (132231555): complement C1q subcomponent subunit C [K03988]
C4A (132237681): complement component 4 [K03989]
132235107: complement C3-like isoform X1 [K03990]
132235108: complement C3-like [K03990]
132214772: mannose-binding lectin [K03991]
MBL2 (132214954): mannose-binding lectin [K03991]
MASP1 (132230214): mannan-binding lectin serine protease 1 [K03992; EC 3.4.21.-]
MASP2 (132231692): mannan-binding lectin serine protease 2 [K03993; EC 3.4.21.104]
C5 (132212318): complement component 5 [K03994]
C6 (132233729): complement component 6 [K03995]
C7 (132233731): complement component 7 [K03996]
C8A (132231021): complement component 8 subunit alpha [K03997]
C8B (132231020): complement component 8 subunit beta [K03998]
C8G (132212631): complement component 8 subunit gamma [K03999]
C9 (132233738): complement component 9 [K04000]
C3AR1 (132227242): C3a anaphylatoxin chemotactic receptor [K04009]
C5AR1 (132216670): C5a anaphylatoxin chemotactic receptor 1 [K04010]
AGTR1 (132230562): angiotensin II receptor type 1 [K04166]
MAS1 (132236419): proto-oncogene Mas [K04303]
EGFR (132211195): epidermal growth factor receptor isoform X1 [K04361; EC 2.7.10.1]
MAPK1 (132222289): mitogen-activated protein kinase 1 [K04371; EC 2.7.11.24]
MAPK3 (132232782): mitogen-activated protein kinase 3 [K04371; EC 2.7.11.24]
FOS (132231259): protein c-Fos [K04379]
TAB2 (132236801): TGF-beta-activated kinase 1 and MAP3K7-binding protein 2 isoform X1 [K04404]
MAP3K7 (132237065): mitogen-activated protein kinase kinase kinase 7 isoform X1 [K04427; EC 2.7.11.25]
MAPK8 (132214715): mitogen-activated protein kinase 8 isoform X1 [K04440; EC 2.7.11.24]
MAPK10 (132216708): mitogen-activated protein kinase 10 isoform X1 [K04440; EC 2.7.11.24]
MAPK9 (132234601): mitogen-activated protein kinase 9 isoform X1 [K04440; EC 2.7.11.24]
MAPK11 (132226843): mitogen-activated protein kinase 11 isoform X1 [K04441; EC 2.7.11.24]
MAPK12 (132226858): mitogen-activated protein kinase 12 isoform X1 [K04441; EC 2.7.11.24]
MAPK13 (132237408): mitogen-activated protein kinase 13 [K04441; EC 2.7.11.24]
MAPK14 (132237411): mitogen-activated protein kinase 14 isoform X1 [K04441; EC 2.7.11.24]
JUN (132231012): transcription factor Jun [K04448]
CHUK (132214229): inhibitor of nuclear factor kappa-B kinase subunit alpha isoform X1 [K04467; EC 2.7.11.10]
IL1B (132213110): interleukin-1 beta [K04519]
STAT3 (132218651): signal transducer and activator of transcription 3 [K04692]
IRF9 (132240857): interferon regulatory factor 9 [K04693]
MYD88 (132215714): myeloid differentiation primary response protein MyD88 isoform X1 [K04729]
IRAK1 (132224970): interleukin-1 receptor-associated kinase 1 isoform X1 [K04730; EC 2.7.11.1]
IRAK4 (132227478): interleukin-1 receptor-associated kinase 4 isoform X1 [K04733; EC 2.7.11.1]
NFKBIA (132241763): NF-kappa-B inhibitor alpha [K04734]
RELA (132241412): transcription factor p65 isoform X1 [K04735]
IL6R (132220507): interleukin-6 receptor subunit alpha isoform X1 [K05055]
IL6ST (132233804): (RefSeq) interleukin-6 receptor subunit beta [K05060]
IFNAR1 (132229838): interferon alpha/beta receptor 1 isoform X1 [K05130]
IFNAR2 (132229835): interferon alpha/beta receptor 2 isoform X1 [K05131]
TLR3 (132228731): toll-like receptor 3 [K05401]
TLR7 (132223823): toll-like receptor 7 [K05404]
IL6 (132243029): interleukin-6 [K05405]
IL12A (132229142): interleukin-12 subunit alpha [K05406]
TBK1 (132227867): serine/threonine-protein kinase TBK1 isoform X1 [K05410; EC 2.7.11.10]
IRF3 (132216202): interferon regulatory factor 3 isoform X1 [K05411]
132211867: interferon alpha [K05414]
132211868: interferon alpha [K05414]
132211869: interferon alpha [K05414]
132211870: interferon alpha [K05414]
IFNB1 (132212752): interferon beta [K05415]
CSF3 (132218960): granulocyte colony-stimulating factor [K05423]
IL12B (132234353): interleukin-12 subunit beta [K05425]
CSF2 (132234319): granulocyte-macrophage colony-stimulating factor [K05427]
IL2 (132234311): interleukin-2 [K05429]
SYK (132211786): tyrosine-protein kinase SYK isoform X1 [K05855; EC 2.7.10.2]
PLCG2 (132217215): 1-phosphatidylinositol 4,5-bisphosphate phosphodiesterase gamma-2 isoform X1 [K05859; EC 3.1.4.11]
ADAM17 (132213656): disintegrin and metalloproteinase domain-containing protein 17 [K06059; EC 3.4.24.86]
132220440: low affinity immunoglobulin gamma Fc receptor II-a [K06472]
SELP (132220325): selectin, platelet [K06496]
NRP1 (132243137): neuropilin 1 [K06724]
132225700: immunoglobulin heavy chain [K06856]
IKBKB (132228611): inhibitor of nuclear factor kappa-B kinase subunit beta isoform X1 [K07209; EC 2.7.11.10]
IKBKG (132224109): NF-kappa-B essential modulator isoform X1 [K07210]
IKBKE (132221227): inhibitor of nuclear factor kappa-B kinase subunit epsilon isoform X1 [K07211; EC 2.7.11.10]
HBEGF (132235728): heparin-binding EGF-like growth factor [K08523]
TMPRSS2 (132229896): transmembrane protease serine 2 [K09633; EC 3.4.21.122]
ACE2 (132224863): angiotensin-converting enzyme 2 [K09708; EC 3.4.17.23]
CXCL8 (132239435): interleukin-8 [K10030]
TLR2 (132235454): toll-like receptor 2 isoform X1 [K10159]
TLR4 (132212331): toll-like receptor 4 [K10160]
TLR8 (132223844): toll-like receptor 8 [K10170]
JAK1 (132230981): tyrosine-protein kinase JAK1 [K11217; EC 2.7.10.2]
TYK2 (132235064): non-receptor tyrosine-protein kinase TYK2 isoform X1 [K11219; EC 2.7.10.2]
STAT1 (132238061): signal transducer and activator of transcription 1-alpha/beta isoform X1 [K11220]
STAT2 (132227766): signal transducer and activator of transcription 2 [K11221]
ISG15 (132231816): ubiquitin-like protein ISG15 [K12159]
RIGI (132212055): antiviral innate immune response receptor RIG-I isoform X1 [K12646; EC 5.6.2.6]
IFIH1 (132238589): interferon-induced helicase C domain-containing protein 1 isoform X1 [K12647; EC 5.6.2.6]
MAVS (132239400): mitochondrial antiviral-signaling protein [K12648]
STING1 (132235717): stimulator of interferon genes protein isoform X1 [K12654]
CXCL10 (132217615): C-X-C motif chemokine 10 [K12671]
NLRP3 (132234079): NACHT, LRR and PYD domains-containing protein 3 [K12800]
ADAR (132221115): LOW QUALITY PROTEIN: double-stranded RNA-specific adenosine deaminase [K12968; EC 3.5.4.37]
132218361: C-C motif chemokine 2 [K14624]
MX2 (132229894): interferon-induced GTP-binding protein Mx [K14754]
MX1 (132229895): interferon-induced GTP-binding protein Mx [K14754]
EIF2AK2 (132213473): (RefSeq) interferon-induced, double-stranded RNA-activated protein kinase isoform X1 [K16195; EC 2.7.11.1]
CGAS (132237157): cyclic GMP-AMP synthase [K17834; EC 2.7.7.86]
PRKCB (132232673): protein kinase C beta type isoform X1 [K19662; EC 2.7.11.13]
PRKCG (132216549): protein kinase C gamma type [K19663; EC 2.7.11.13]
CYBB (132224455): NADPH oxidase 2 [K21421; EC 1.-.-.-]
